Fe-Mo cofactor biosynthesis in Geomonas limicola

Class: Cofactor biosynthesis. Proteins placed by automatic annotation (unreviewed entries).

Other members. Genes: nifEN (GMLC_00050, A0A6V8N1P7), GMLC_32970 (A0A6V8NAT0), GMLC_35290 (A0A6V8NBY1)
